One subsystem of EMBL GEMs Simiduia agarivorans SA1 DSM 21679, a genome-scale metabolic model of Simiduia agarivorans SA1 DSM 21679: 11 reactions and 15 genes.
The model file names no subsystems; reactions are grouped by the subsystem or pathway that their identifiers have in BiGG, VMH, KEGG or MetaCyc, so a group may be only a fragment of its pathway.

1. Oxoglutarate dehydrogenase (dihydrolipoamide S-succinyltransferase), EC 2.3.1.61
   CoA + S Succinyldihydrolipoamide => Succinyl-CoA + Dihydrolipoamide  (cytosol)
   Genes: WP_015045447.1

2. Succinyl-CoA synthetase (ADP-forming), EC 6.2.1.5
   ATP + CoA + Succinate <=> ADP + Phosphate + Succinyl-CoA  (cytosol)
   Genes: WP_015045444.1 and WP_015045445.1

3. Fumarase, EC 4.2.1.2
   Fumarate + H2O <=> L-Malate  (cytosol)
   Genes: WP_015046990.1

4. Malate dehydrogenase, EC 1.1.1.37
   L-Malate + NAD+ <=> H+ + NADH + Oxaloacetate  (cytosol)
   Genes: WP_015046102.1

5. Citrate synthase, EC 2.3.3.3
   Acetyl-CoA + H2O + Oxaloacetate => Citrate + CoA + H+  (cytosol)
   Genes: WP_015045453.1

6. Aconitase, EC 4.2.1.3
   Citrate <=> Isocitrate  (cytosol)
   Genes: WP_015045499.1

7. Aconitase (half-reaction B, Isocitrate hydro-lyase), EC 4.2.1.3
   Cis-Aconitate + H2O <=> Isocitrate  (cytosol)
   Genes: WP_015045499.1

8. Isocitrate dehydrogenase (NADP), EC 1.1.1.42
   Isocitrate + NADP+ <=> 2-Oxoglutarate + CO2 + NADPH  (cytosol)
   Genes: WP_015045990.1 or WP_015046012.1

9. 2-Oxogluterate dehydrogenase, EC 2.3.1.61
   2-Oxoglutarate + CoA + NAD+ => CO2 + NADH + Succinyl-CoA  (cytosol)
   Genes: WP_015045446.1 and WP_015045447.1 and WP_015045448.1

10. Aconitase (half-reaction A, Citrate hydro-lyase), EC 4.2.1.3
   Citrate <=> Cis-Aconitate + H2O  (cytosol)
   Genes: WP_015045499.1

11. Succinate dehydrogenase, EC 1.3.5.1
   FADH2 + Fumarate => FAD + Succinate  (cytosol)
   Genes: WP_015045449.1 and WP_015045450.1 and WP_015045451.1 and WP_015045452.1

Genes: WP_015045499.1, WP_015045447.1, WP_015045446.1, WP_015045448.1, WP_015045453.1, WP_015046990.1, WP_015045990.1, WP_015046012.1, WP_015046102.1, WP_015045449.1, WP_015045450.1, WP_015045451.1, WP_015045452.1, WP_015045444.1, WP_015045445.1

Subsystem: Citric Acid Cycle